Malonyl-CoA biosynthesis in Bordetella pertussis 18323

Class: Lipid metabolism. Proteins placed by automatic annotation (unreviewed entries).

Sub-pathway: malonyl-CoA from acetyl-CoA
Step 1 of 1: biotin carboxylase (EC 6.3.4.14). Genes: accC (BN118_1469, A0A0T7CN28), fabG (BN118_2849, A0A0T7CRG2)
  N(6)-biotinyl-L-lysyl-[protein] + hydrogencarbonate + ATP = N(6)-carboxybiotinyl-L-lysyl-[protein] + ADP + phosphate + H(+) [RHEA:13501]
Step 1 of 1: acetyl-CoA carboxytransferase (EC 2.1.3.15). Genes: accA (BN118_0909, A0A0T7CLB8), accD (BN118_2666, A0A0T7CRG8)
  N(6)-carboxybiotinyl-L-lysyl-[protein] + acetyl-CoA = N(6)-biotinyl-L-lysyl-[protein] + malonyl-CoA [RHEA:54728]
